One subsystem of EMBL GEMs Shewanella psychrophila WP2, a genome-scale metabolic model of Shewanella psychrophila WP2: 5 reactions and 8 genes.
The model file names no subsystems; reactions are grouped by the subsystem or pathway that their identifiers have in BiGG, VMH, KEGG or MetaCyc, so a group may be only a fragment of its pathway.

reaction | equation | compartment | EC | gene rule | PMID
Glutaminase | L-Glutamine + H2O -> L-Glutamate + Ammonium | periplasm | 6.3.5.5 | WP_077755538.1 | -
Glutamine synthetase | ATP + L-Glutamate + Ammonium -> ADP + L-Glutamine + H+ + Phosphate | cytosol | 6.3.1.2 | WP_077752846.1 or WP_077753536.1 | -
Glutaminase | L-Glutamine + H2O -> L-Glutamate + Ammonium | cytosol | 6.3.5.5 | WP_077751297.1 or WP_077752668.1 | -
Glutamate dehydrogenase  NAD | L-Glutamate + H2O + NAD+ -> 2-Oxoglutarate + H+ + NADH + Ammonium | cytosol | 1.4.1.4 | WP_077751116.1 | -
Glutamate synthase (NADPH) | 2-Oxoglutarate + L-Glutamine + H+ + NADPH -> 2 L-Glutamate + NADP+ | cytosol | 1.4.1.13 | WP_077752763.1 and WP_077752764.1 | -

Subsystem: Glutamate metabolism